Organism: Fusarium phyllophilum. Proteins placed by automatic annotation (unreviewed entries).

Sub-pathway: L-homoserine from L-aspartate
Step 2 of 3: aspartate-semialdehyde dehydrogenase (EC 1.2.1.11). Genes: FPHYL_9599 (A0A8H5N260)
  L-aspartate 4-semialdehyde + phosphate + NADP(+) = 4-phospho-L-aspartate + NADPH + H(+) [RHEA:24284]
Step 3 of 3: homoserine dehydrogenase (EC 1.1.1.3). Genes: FPHYL_7372 (A0A8H5JPG3)
  L-homoserine + NADP(+) = L-aspartate 4-semialdehyde + NADPH + H(+) [RHEA:15761]

Not placed at a step:
Other members. Genes: FPHYL_8563 (A0A8H5N6V3)

Pathway: L-methionine biosynthesis via de novo pathway (amino-acid biosynthesis) in Fusarium phyllophilum.
